Organism: Flammeovirga pectinis. Proteins placed by automatic annotation (unreviewed entries).

Member: 3-hydroxyacyl-CoA dehydrogenase (EC 1.1.1.35). Genes: EI427_15225 (A0A3Q9FQ90)
  a (3S)-3-hydroxyacyl-CoA + NAD(+) = a 3-oxoacyl-CoA + NADH + H(+) [RHEA:22432]

Pathway: fatty acid beta-oxidation (lipid metabolism) in Flammeovirga pectinis.
